Pathway: Sulfoquinovose metabolism - Paenibacillus xylanexedens
KEGG pathway pxl00566
Organism: Paenibacillus xylanexedens (Prokaryotes > Bacteria > Bacilli > Paenibacillus)
The steps and any description are KEGG's general ones. This genome's genes are matched to them by orthology.

## Reactions
(2S)-3-Sulfolactaldehyde => (S)-3-Sulfolactate. (2S)-3-Sulfolactaldehyde + NADP+ + H2O <=> (S)-3-Sulfolactate + NADPH + H+ (R11678, EC 1.2.1.97). Catalysed by 3-sulfolactaldehyde dehydrogenase: BS614_06795.
Links (2S)-3-Sulfolactaldehyde and (S)-3-Sulfolactate. (2S)-3-Sulfolactaldehyde + NAD+ + H2O <=> (S)-3-Sulfolactate + NADH + H+ (R11677, EC 1.2.1.97). Catalysed by 3-sulfolactaldehyde dehydrogenase: BS614_06795.
(2R)-3-Sulfolactate <=> 3-Sulfopyruvate. (2R)-3-Sulfolactate + NAD+ <=> 3-Sulfopyruvate + NADH + H+ (R07136, EC 1.1.1.37). Catalysed by malate dehydrogenase: BS614_13535.
